L-lysine degradation via saccharopine pathway in Penicillium steckii

Class: Amino-acid degradation. Proteins placed by automatic annotation (unreviewed entries).

Other members. Genes: PENSTE_c017G06087 (A0A1V6SXL8)
